Lipids in Shewanella pealeana ATCC 700345
Subsystem of EMBL GEMs Shewanella pealeana ATCC 700345, a genome-scale metabolic model of Shewanella pealeana ATCC 700345. It holds 5 reactions and 3 genes.
The model file names no subsystems; reactions are grouped by the subsystem or pathway that their identifiers have in BiGG, VMH, KEGG or MetaCyc, so a group may be only a fragment of its pathway.

1. Acetyl CoA C acyltransferase  decanoyl CoA, EC 2.3.1.16
   Acetyl-CoA + Decanoyl CoA ⇌ 3-Oxododecanoyl-CoA + CoA  (cytosol)

2. Acetyl CoA C acyltransferase  dodecanoyl CoA
   Acetyl-CoA + Dodecanoyl CoA n C120CoA ⇌ 3-Oxotetradecanoyl-CoA + CoA  (cytosol)

3. Acyl CoA dehydrogenase  2 methylbutnoyl CoA, EC 1.3.99.2
   O2 + 2 2-Methylbutanoyl-CoA → 2 H2O + 2 Trans-2-Methylbut-2-enoyl-CoA  (cytosol)
   Genes: WP_012155365.1 or WP_012156007.1

4. Acyl CoA dehydrogenase  decanoyl CoA, EC 1.1.1, 1.3.99.3
   NAD+ + Decanoyl CoA ⇌ Trans-Dec-2-enoyl-CoA + H+ + NADH  (cytosol)
   Genes: WP_012156007.1 or WP_012157227.1

5. Acyl CoA dehydrogenase  dodecanoyl CoA
   NAD+ + Dodecanoyl CoA n C120CoA ⇌ H+ + NADH + Trans Dodec 2 enoyl CoA  (cytosol)
   Genes: WP_012156007.1 or WP_012157227.1

Genes: WP_012155365.1, WP_012156007.1, WP_012157227.1